MapMan bin: Nucleotide metabolism > deoxynucleotides > catabolism
Species: Calamus simplicifolius
Database: MapMan bin assignment (PLAZA 5.0)
Identifier: 6.3.3
Parent bin: Nucleotide metabolism > deoxynucleotides
Child terms with annotated genes: Nucleotide metabolism > deoxynucleotides > catabolism > dCMP deaminase (2); Nucleotide metabolism > deoxynucleotides > catabolism > deoxyguanidine triphosphatase (VEN4) (7)

Nucleotide metabolism > deoxynucleotides > catabolism > dCMP deaminase (2):
CALSI_Maker00006481, CALSI_Maker00040713

Nucleotide metabolism > deoxynucleotides > catabolism > deoxyguanidine triphosphatase (VEN4) (7):
CALSI_Maker00018264, CALSI_Maker00018267, CALSI_Maker00028465, CALSI_Maker00028478, CALSI_Maker00032678, CALSI_Maker00040479, CALSI_Maker00050356
